Organism: Lotus japonicus
Source: MapMan bin assignment (MapMan store resource 543)

Genes assigned to this bin (2):
- lotjagi4g1v0245400
- lotjagi3g1v0302000

MapMan bin: RNA processing > RNA modification > RNA 5'-end processing > RNA-dependent RNase P complex > component POP1
Identifier: 16.2.1.2.1
Parent bin: RNA processing > RNA modification > RNA 5'-end processing > RNA-dependent RNase P complex
